L-arginine degradation VI (arginase 2 pathway) in Undaria pinnatifida
Subsystem of phaeogem Undaria pinnatifida, a genome-scale metabolic model of Undaria pinnatifida. It holds 4 reactions and 6 genes.

reaction | equation | compartment | EC | gene rule | PMID
L-Arginine amidinohydrolase | H2O + L-arginine <=> urea + L-ornithine | cytosol | - | UNPIN0125CG0120 | -
Ornithine--oxo-glutarate aminotransferase | L-ornithine + 2-oxoglutarate <=> L-glutamate + L-glutamate-5-semialdehyde | cytosol | - | UNPIN0068CG0110 | -
L-glutamate 5-semialdehyde dehydratase (spontaneous) | H+ + H2O + (S)-1-pyrroline-5-carboxylate <=> L-glutamate-5-semialdehyde | cytosol | - | - | -
L-Proline:NAD+ 5-oxidoreductase | (S)-1-pyrroline-5-carboxylate + NAD(P)H + 2 H+ => L-proline + NAD(P)+ | cytosol | - | (UNPIN2839CG0010 and UNPIN0278CG0040) or (UNPIN0286CG0130) or (UNPIN0084CG0010) | -